EMBL GEMs Imhoffiella purpurea AK35: Murein Biosynthesis
Organism: Imhoffiella purpurea AK35
11 reactions and 10 genes.
The model file names no subsystems; reactions are grouped by the subsystem or pathway that their identifiers have in BiGG, VMH, KEGG or MetaCyc, so a group may be only a fragment of its pathway.

1. Murein D,D-carboxypeptidase (murein5p3p) (periplasm), EC 3.4.16.4
   H2O + Two linked disacharide pentapeptide and tripeptide murein units (uncrosslinked, middle of chain) → D-Alanine + Two linked disacharide tetrapeptide and tripeptide murein units (uncrosslinked, middle of chain)  (periplasm)
   Genes: WP_043747723.1 or WP_043753319.1

2. Murein polymerizing transglycosylase
   2 Undecaprenyl-diphospho-N-acetylmuramoyl-(N-acetylglucosamine)-L-ala-D-glu-meso-2,6-diaminopimeloyl-D-ala-D-ala [cytosol] → 2 H+ [cytosol] + 2 Undecaprenyl diphosphate [cytosol] + Two linked disacharide pentapeptide murein units (uncrosslinked, middle of chain) [periplasm]
   Genes: WP_043753373.1 or WP_081763418.1 or WP_081763543.1 or (WP_043753373.1 and WP_052347687.1) or (WP_052347687.1 and WP_081763418.1) or (WP_052347687.1 and WP_081763543.1)

3. Murein crosslinking transpeptidase 1A:(A2pm->D-ala) (periplasm)
   Two linked disacharide pentapeptide murein units (uncrosslinked, middle of chain) → D-Alanine + Two disacharide linked murein units, pentapeptide crosslinked tetrapeptide (A2pm->D-ala) (middle of chain)  (periplasm)
   Genes: WP_043747724.1 or WP_043752339.1 or WP_043752551.1 or WP_043753373.1 or WP_081763543.1

4. Murein D,D-carboxypeptidase (murein5px4p) (periplasm), EC 3.4.16.4
   H2O + Two disacharide linked murein units, pentapeptide crosslinked tetrapeptide (A2pm->D-ala) (middle of chain) → D-Alanine + Two disacharide linked murein units, tetrapeptide corsslinked tetrapeptide (A2pm->D-ala) (middle of chain)  (periplasm)
   Genes: WP_043747723.1 or WP_043753319.1

5. Murein crosslinking transpeptidase 1B:(A2pm->A2pm) (periplasm)
   Two linked disacharide pentapeptide murein units (uncrosslinked, middle of chain) → D-Alanyl-D-alanine + Two disacharide linked murein units, pentapeptide corsslinked tripeptide (A2pm->A2pm) (middle of chain)  (periplasm)
   Genes: WP_043752551.1 or WP_043753373.1 or WP_081763543.1

6. Murein L,D-carboxypeptidase (murein5px3p) (periplasm), EC 3.4.17.13
   H2O + Two disacharide linked murein units, pentapeptide corsslinked tripeptide (A2pm->A2pm) (middle of chain) → D-Alanyl-D-alanine + Two disacharide linked murein units, tripeptide crosslinked tripeptide (A2pm->A2pm) (middle of chain)  (periplasm)

7. Murein D,D-carboxypeptidase (murein5p5p) (periplasm), EC 3.4.16.4
   H2O + Two linked disacharide pentapeptide murein units (uncrosslinked, middle of chain) → D-Alanine + Two linked disacharide pentapeptide and tetrapeptide murein units (uncrosslinked, middle of chain)  (periplasm)
   Genes: WP_043747723.1 or WP_043753319.1

8. Murein D,D-carboxypeptidase (murein5p4p) (periplasm), EC 3.4.16.4
   H2O + Two linked disacharide pentapeptide and tetrapeptide murein units (uncrosslinked, middle of chain) → D-Alanine + Two linked disacharide tetrapeptide murein units (uncrosslinked, middle of chain)  (periplasm)
   Genes: WP_043747723.1 or WP_043753319.1

9. Murein polymerizing transglycosylase 2 (three linked units)
   Undecaprenyl-diphospho-N-acetylmuramoyl-(N-acetylglucosamine)-L-ala-D-glu-meso-2,6-diaminopimeloyl-D-ala-D-ala [cytosol] + Two linked disacharide pentapeptide murein units (uncrosslinked, middle of chain) [periplasm] → H+ [cytosol] + Undecaprenyl diphosphate [cytosol] + Three linked disacharide pentapeptide murein units (uncrosslinked, middle of chain) [periplasm]
   Genes: WP_043753373.1 or WP_043754442.1 or WP_081763418.1 or WP_081763543.1 or (WP_043753373.1 and WP_052347687.1) or (WP_052347687.1 and WP_081763418.1) or (WP_052347687.1 and WP_081763543.1)

10. Murein crosslinking transpeptidase 1A:(A2pm->D-ala) (periplasm)
   Three linked disacharide pentapeptide murein units (uncrosslinked, middle of chain) → 2 D-Alanine + Three disacharide linked murein units (pentapeptide crosslinked tetrapeptide (A2pm->D-ala) tetrapeptide corsslinked tetrapeptide (A2pm->D-ala)) (middle of chain)  (periplasm)
   Genes: WP_043747724.1 or WP_043752339.1 or WP_043752551.1 or WP_043753373.1 or WP_081763543.1

11. Murein D,D-carboxypeptidase (murein5px4px4p) (periplasm), EC 3.4.16.4
   H2O + Three disacharide linked murein units (pentapeptide crosslinked tetrapeptide (A2pm->D-ala) tetrapeptide corsslinked tetrapeptide (A2pm->D-ala)) (middle of chain) → D-Alanine + Three disacharide linked murein units (tetrapeptide crosslinked tetrapeptide (A2pm->D-ala) & tetrapeptide corsslinked tetrapeptide (A2pm->D-ala)) (middle of chain)  (periplasm)
   Genes: WP_043747723.1 or WP_043753319.1